RNA processing > mRNA silencing > transacting siRNA pathway > ssRNA polymerase (RDR6)
Sorghum bicolor, MapMan bin assignment (PLAZA 5.0)

Identifier: 16.9.1.1
Parent bin: RNA processing > mRNA silencing > transacting siRNA pathway

Genes assigned to this bin (4):
- LOC8072152 (probable RNA-dependent RNA polymerase SHL2)
- Sobic.010G213100
- LOC8058444 (probable RNA-dependent RNA polymerase SHL2)
- LOC8075421 (probable RNA-dependent RNA polymerase SHL2)
